Urate degradation in Pseudoduganella ginsengisoli

Class: Purine metabolism. Proteins placed by automatic annotation (unreviewed entries).

Other members. Genes: GM668_06730 (A0A6L6PXC7)
